UMP biosynthesis via de novo pathway in Pseudomonas mangiferae

Class: Pyrimidine metabolism. Proteins placed by automatic annotation (unreviewed entries).

Sub-pathway: (S)-dihydroorotate from bicarbonate
Step 1 of 3: carbamoyl-phosphate synthase (glutamine-hydrolyzing) (EC 6.3.5.5); glutaminase (EC 3.5.1.2). Genes: carA (FM069_13375, A0A553GX99)
  hydrogencarbonate + L-glutamine + 2 ATP + H2O = carbamoyl phosphate + L-glutamate + 2 ADP + phosphate + 2 H(+) [RHEA:18633]
  L-glutamine + H2O = L-glutamate + NH4(+) [RHEA:15889]
Step 1 of 3: carbamoyl-phosphate synthase (glutamine-hydrolyzing) (EC 6.3.5.5); carbamoyl-phosphate synthase (ammonia) (EC 6.3.4.16). Genes: carB (FM069_13365, A0A553GX86)
  hydrogencarbonate + L-glutamine + 2 ATP + H2O = carbamoyl phosphate + L-glutamate + 2 ADP + phosphate + 2 H(+) [RHEA:18633]
  hydrogencarbonate + NH4(+) + 2 ATP = carbamoyl phosphate + 2 ADP + phosphate + 2 H(+) [RHEA:18029]
Step 2 of 3: aspartate carbamoyltransferase (EC 2.1.3.2). Genes: pyrB (FM069_16730, A0A553GVT1)
  carbamoyl phosphate + L-aspartate = N-carbamoyl-L-aspartate + phosphate + H(+) [RHEA:20013]
Step 3 of 3: dihydroorotase (EC 3.5.2.3). Genes: pyrC (FM069_16465, A0A553GW77)
  (S)-dihydroorotate + H2O = N-carbamoyl-L-aspartate + H(+) [RHEA:24296]

Sub-pathway: orotate from (S)-dihydroorotate (quinone route)
Step 1 of 1: dihydroorotate dehydrogenase (quinone) (EC 1.3.5.2). Genes: pyrD (FM069_09840, A0A553GZA8)
  (S)-dihydroorotate + a quinone = orotate + a quinol [RHEA:30187]

Sub-pathway: UMP from orotate
Step 1 of 2: orotate phosphoribosyltransferase (EC 2.4.2.10). Genes: pyrE (FM069_11170, A0A553GYJ2)
  orotidine 5'-phosphate + diphosphate = orotate + 5-phospho-alpha-D-ribose 1-diphosphate [RHEA:10380]
Step 2 of 2: orotidine-5'-phosphate decarboxylase (EC 4.1.1.23). Genes: pyrF (FM069_10540, A0A553GZP0)
  orotidine 5'-phosphate + H(+) = UMP + CO2 [RHEA:11596]
